# Lipid metabolism > glycerolipid biosynthesis > phosphatidylethanolamine > extramitochondrial phosphatidylserine decarboxylation pathway

Organism: Ceratophyllum demersum
Source: MapMan bin assignment (PLAZA 5.0)

Lipid metabolism > glycerolipid biosynthesis > phosphatidylethanolamine > extramitochondrial phosphatidylserine decarboxylation pathway > phosphatidylserine decarboxylase (1):
CDE08G1148

Identifier: 5.2.4.2
Parent bin: Lipid metabolism > glycerolipid biosynthesis > phosphatidylethanolamine
Child terms with annotated genes: Lipid metabolism > glycerolipid biosynthesis > phosphatidylethanolamine > extramitochondrial phosphatidylserine decarboxylation pathway > phosphatidylserine decarboxylase (1)
